Organism: Micromonas commoda
Source: MapMan bin assignment (PLAZA 5.0)

Superoxide dismutase activities (4):
MCO04G171 MCO04G010 MCO14G582 MCO02G254

Glutathione peroxidase (5):
MCO16G318, MCO11G134, MCO01G711, MCO09G450, MCO10G050

MapMan bin: Redox homeostasis > enzymatic reactive oxygen scavenging
Identifier: 10.2
Parent bin: Redox homeostasis
Child terms with annotated genes: Redox homeostasis > enzymatic reactive oxygen scavenging > superoxide dismutase activities (4); Redox homeostasis > enzymatic reactive oxygen scavenging > glutathione peroxidase (5)
